Purine nucleoside salvage in Rhodococcus pyridinivorans

Class: Purine metabolism. Proteins placed by automatic annotation (unreviewed entries).

Member: purine-nucleoside phosphorylase (EC 2.4.2.1). Genes: INP59_16465 (A0A7M2XJK3)
  a purine 2'-deoxy-D-ribonucleoside + phosphate = a purine nucleobase + 2-deoxy-alpha-D-ribose 1-phosphate [RHEA:36431]
